Glycerol degradation via glycerol kinase pathway in Platysteira castanea

Class: Polyol metabolism. Proteins placed by automatic annotation (unreviewed entries).

Other members. Genes: Gk_0 (DYACAS_R12861, A0A7K5VA67), Gk_1 (DYACAS_R11646, A0A7K5VPY4)
